A KEGG organism pathway
Organism: Burkholderia glumae BGR1 (Prokaryotes > Bacteria > Betaproteobacteria > Burkholderia)
Derived from the reference map by orthology, which does not show that the pathway is active here.

[Genes]
* bglu_1g13320: Transcription-repair coupling factor [K03723; EC 5.6.2.4]
* bglu_1g31090: excinuclease ABC subunit A [K03701]
* bglu_2g07270: Excinuclease ABC subunit A [K03701]
* bglu_1g25540: excinuclease ABC subunit B [K03702]
* bglu_1g09730: excinuclease ABC subunit C [K03703]
* bglu_1g21890: DNA helicase II [K03657; EC 5.6.2.4]
* bglu_4p0740: pathogenesis-like protein [K03657; EC 5.6.2.4]
* bglu_2g16010: DNA polymerase I [K02335; EC 2.7.7.7]
* bglu_1g12650: DNA ligase, NAD-dependent [K01972; EC 6.5.1.2]
* bglu_2g11940: Putative ATP-dependent helicase [K10844; EC 5.6.2.3]

This pathway is Nucleotide excision repair - Burkholderia glumae BGR1.
KEGG pathway bgl03420
Class: Genetic Information Processing > Replication and repair
